A KEGG organism pathway
Organism: Vibrio lentus (Prokaryotes > Bacteria > other Gammaproteobacteria > Vibrio)
Projected from a reference pathway through KEGG orthologs, so not all of it need apply to this organism.

Reaction sequence 1
Step 1: 5-Phospho-alpha-D-ribose 1-diphosphate + L-Glutamine => 5-Phosphoribosylamine. 5-Phosphoribosylamine + Diphosphate + L-Glutamate <=> L-Glutamine + 5-Phospho-alpha-D-ribose 1-diphosphate + H2O (R01072, EC 2.4.2.14). Catalysed by amidophosphoribosyltransferase: purF (ISX51_05930).
Step 2: 5-Phosphoribosylamine => 5'-Phosphoribosylglycinamide. ATP + 5-Phosphoribosylamine + Glycine <=> ADP + Orthophosphate + 5'-Phosphoribosylglycinamide (R04144, EC 6.3.4.13). Catalysed by phosphoribosylamine---glycine ligase: purD (ISX51_02985).
Step 3: 5'-Phosphoribosylglycinamide => 5'-Phosphoribosyl-N-formylglycinamide. 10-Formyltetrahydrofolate + 5'-Phosphoribosylglycinamide <=> Tetrahydrofolate + 5'-Phosphoribosyl-N-formylglycinamide (R04325, EC 2.1.2.2). Catalysed by phosphoribosylglycinamide formyltransferase 1: purN (ISX51_05305). Alternatively: Formate + ATP + 5'-Phosphoribosylglycinamide <=> ADP + Orthophosphate + 5'-Phosphoribosyl-N-formylglycinamide (R06974, EC 6.3.1.21). Catalysed by phosphoribosylglycinamide formyltransferase 2: purT (ISX51_13965).
Step 4: 5'-Phosphoribosyl-N-formylglycinamide => 2-(Formamido)-N1-(5'-phosphoribosyl)acetamidine. ATP + 5'-Phosphoribosyl-N-formylglycinamide + L-Glutamine + H2O <=> ADP + Orthophosphate + 2-(Formamido)-N1-(5'-phosphoribosyl)acetamidine + L-Glutamate (R04463, EC 6.3.5.3). Catalysed by phosphoribosylformylglycinamidine synthase: purL (ISX51_10360).
Step 5: 2-(Formamido)-N1-(5'-phosphoribosyl)acetamidine => Aminoimidazole ribotide. ATP + 2-(Formamido)-N1-(5'-phosphoribosyl)acetamidine <=> ADP + Orthophosphate + Aminoimidazole ribotide (R04208, EC 6.3.3.1). Catalysed by phosphoribosylformylglycinamidine cyclo-ligase: purM (ISX51_05310).
Step 6: Aminoimidazole ribotide => 5-Carboxyamino-1-(5-phospho-D-ribosyl)imidazole. ATP + Aminoimidazole ribotide + HCO3- <=> ADP + Orthophosphate + 5-Carboxyamino-1-(5-phospho-D-ribosyl)imidazole (R07404, EC 6.3.4.18). Catalysed by 5-(carboxyamino)imidazole ribonucleotide synthase: ISX51_01655.
Step 7: 5-Carboxyamino-1-(5-phospho-D-ribosyl)imidazole <=> 1-(5-Phospho-D-ribosyl)-5-amino-4-imidazolecarboxylate (R07405, EC 5.4.99.18). Catalysed by 5-(carboxyamino)imidazole ribonucleotide mutase: purE (ISX51_01660).
Step 8: 1-(5-Phospho-D-ribosyl)-5-amino-4-imidazolecarboxylate <=> 1-(5'-Phosphoribosyl)-5-amino-4-(N-succinocarboxamide)-imidazole. ATP + 1-(5-Phospho-D-ribosyl)-5-amino-4-imidazolecarboxylate + L-Aspartate <=> ADP + Orthophosphate + 1-(5'-Phosphoribosyl)-5-amino-4-(N-succinocarboxamide)-imidazole (R04591, EC 6.3.2.6). Catalysed by phosphoribosylaminoimidazole-succinocarboxamide synthase: ISX51_07665.
Step 9: 1-(5'-Phosphoribosyl)-5-amino-4-(N-succinocarboxamide)-imidazole <=> 1-(5'-Phosphoribosyl)-5-amino-4-imidazolecarboxamide. 1-(5'-Phosphoribosyl)-5-amino-4-(N-succinocarboxamide)-imidazole <=> Fumarate + 1-(5'-Phosphoribosyl)-5-amino-4-imidazolecarboxamide (R04559, EC 4.3.2.2). Catalysed by adenylosuccinate lyase: purB (ISX51_12525).
Step 10: 1-(5'-Phosphoribosyl)-5-amino-4-imidazolecarboxamide => 1-(5'-Phosphoribosyl)-5-formamido-4-imidazolecarboxamide. 10-Formyltetrahydrofolate + 1-(5'-Phosphoribosyl)-5-amino-4-imidazolecarboxamide <=> Tetrahydrofolate + 1-(5'-Phosphoribosyl)-5-formamido-4-imidazolecarboxamide (R04560, EC 2.1.2.3). Catalysed by phosphoribosylaminoimidazolecarboxamide formyltransferase / IMP cyclohydrolase: purH (ISX51_02980).
Step 11: 1-(5'-Phosphoribosyl)-5-formamido-4-imidazolecarboxamide <=> IMP. IMP + H2O <=> 1-(5'-Phosphoribosyl)-5-formamido-4-imidazolecarboxamide (R01127, EC 3.5.4.10). Catalysed by phosphoribosylaminoimidazolecarboxamide formyltransferase / IMP cyclohydrolase: purH.

Reaction sequence 2 (genes listed for only part of it)
Step 1: AMP => IMP. Reaction R00181. No gene is listed for this step.
Step 2: IMP => Inosine. IMP + H2O <=> Inosine + Orthophosphate (R01126, EC 3.1.3.5). Catalysed by 5'-nucleotidase: ISX51_19160; 5'/3'-nucleotidase: surE (ISX51_03840); 5'-nucleotidase / UDP-sugar diphosphatase: ushA (ISX51_10815).
Step 3: From the substrate of step 1: AMP => Adenosine. AMP + H2O <=> Adenosine + Orthophosphate (R00183, EC 3.1.3.5). Catalysed by 5'-nucleotidase: ISX51_19160; 5'/3'-nucleotidase: surE; 5'-nucleotidase / UDP-sugar diphosphatase: ushA.
Step 4: Adenosine => Inosine. Adenosine + H2O <=> Inosine + Ammonia (R01560, EC 3.5.4.4). Catalysed by adenosine deaminase: add (ISX51_22365); purine-nucleoside/S-methyl-5'-thioadenosine phosphorylase / adenosine deaminase: pgeF (ISX51_09785).
Step 5: Inosine <=> Hypoxanthine. Inosine + Orthophosphate <=> Hypoxanthine + alpha-D-Ribose 1-phosphate (R01863, EC 2.4.2.1). Catalysed by purine-nucleoside phosphorylase: deoD (ISX51_04510), deoD (ISX51_13690), deoD (ISX51_16355); purine-nucleoside/S-methyl-5'-thioadenosine phosphorylase / adenosine deaminase: pgeF; purine/pyrimidine-nucleoside phosphorylase: ISX51_23435.
Step 6: Hypoxanthine => Xanthine. Hypoxanthine + NAD+ + H2O <=> Xanthine + NADH + H+ (R01768, EC 1.17.1.4). Catalysed by xanthine dehydrogenase small subunit: xdhA (ISX51_16020); xanthine dehydrogenase large subunit: xdhB (ISX51_16015).
Step 7: Xanthine => Urate. Xanthine + NAD+ + H2O <=> Urate + NADH + H+ (R02103, EC 1.17.1.4). Catalysed by xanthine dehydrogenase small subunit: xdhA; xanthine dehydrogenase large subunit: xdhB.

Reaction sequence 3
Step 1: IMP => Xanthosine 5'-phosphate. IMP + NAD+ + H2O <=> Xanthosine 5'-phosphate + NADH + H+ (R01130, EC 1.1.1.205). Catalysed by IMP dehydrogenase: guaB (ISX51_10140).
Step 2: Xanthosine 5'-phosphate => GMP. ATP + Xanthosine 5'-phosphate + Ammonia <=> AMP + Diphosphate + GMP (R01230, EC 6.3.5.2). Catalysed by GMP synthase (glutamine-hydrolysing): guaA (ISX51_10145). Alternatively: ATP + Xanthosine 5'-phosphate + L-Glutamine + H2O <=> AMP + Diphosphate + GMP + L-Glutamate (R01231, EC 6.3.5.2). Catalysed by GMP synthase (glutamine-hydrolysing): guaA.
Step 3: GMP <=> GDP. ATP + GMP <=> ADP + GDP (R00332, EC 2.7.4.8). Catalysed by guanylate kinase: gmk (ISX51_00790).
Step 4: GDP <=> GTP. ATP + GDP <=> ADP + GTP (R00330, EC 2.7.4.6). Catalysed by nucleoside-diphosphate kinase: ndk (ISX51_10015).

Reaction sequence 4
Step 1: IMP => N6-(1,2-Dicarboxyethyl)-AMP. GTP + IMP + L-Aspartate <=> GDP + Orthophosphate + N6-(1,2-Dicarboxyethyl)-AMP (R01135, EC 6.3.4.4). Catalysed by adenylosuccinate synthase: ISX51_00120, ISX51_14390.
Step 2: N6-(1,2-Dicarboxyethyl)-AMP => AMP. N6-(1,2-Dicarboxyethyl)-AMP <=> Fumarate + AMP (R01083, EC 4.3.2.2). Catalysed by adenylosuccinate lyase: purB.
Step 3: AMP <=> ADP. ATP + AMP <=> 2 ADP (R00127, EC 2.7.4.3). Catalysed by adenylate kinase: adk (ISX51_05565).
Step 4: ADP <=> ATP. ATP + NDP <=> ADP + Nucleoside triphosphate (R00331, EC 2.7.4.6). Catalysed by nucleoside-diphosphate kinase: ndk.

Reaction sequence 5
Step 1: ADP => dADP. dADP + Thioredoxin disulfide + H2O <=> Thioredoxin + ADP (R02017, EC 1.17.4.1). Catalysed by ribonucleoside-diphosphate reductase alpha chain: nrdA (ISX51_07365); ribonucleoside-diphosphate reductase beta chain: nrdB (ISX51_07360).
Step 2: dADP <=> dATP. ATP + dADP <=> ADP + dATP (R01137, EC 2.7.4.6). Catalysed by nucleoside-diphosphate kinase: ndk.
Step 3: New starting compound: GDP => dGDP. dGDP + Thioredoxin disulfide + H2O <=> GDP + Thioredoxin (R02019, EC 1.17.4.1). Catalysed by ribonucleoside-diphosphate reductase alpha chain: nrdA; ribonucleoside-diphosphate reductase beta chain: nrdB.
Step 4: dGDP <=> dGTP. ATP + dGDP <=> ADP + dGTP (R01857, EC 2.7.4.6). Catalysed by nucleoside-diphosphate kinase: ndk.
Step 5: New starting compound: CDP => dCDP. dCDP + Thioredoxin disulfide + H2O <=> Thioredoxin + CDP (R02024, EC 1.17.4.1). Catalysed by ribonucleoside-diphosphate reductase alpha chain: nrdA; ribonucleoside-diphosphate reductase beta chain: nrdB.
Step 6: dCDP => dCTP. ATP + dCDP <=> ADP + dCTP (R02326, EC 2.7.4.6). Catalysed by nucleoside-diphosphate kinase: ndk.
Step 7: New starting compound: UDP => dUDP. dUDP + Thioredoxin disulfide + H2O <=> Thioredoxin + UDP (R02018, EC 1.17.4.1). Catalysed by ribonucleoside-diphosphate reductase alpha chain: nrdA; ribonucleoside-diphosphate reductase beta chain: nrdB.
Step 8: dUDP => dUTP. ATP + dUDP <=> ADP + dUTP (R02331, EC 2.7.4.6). Catalysed by nucleoside-diphosphate kinase: ndk.

Reaction sequence 6
Step 1: GMP => Guanosine. GMP + H2O <=> Guanosine + Orthophosphate (R01227, EC 3.1.3.5). Catalysed by 5'-nucleotidase: ISX51_19160; 5'/3'-nucleotidase: surE; 5'-nucleotidase / UDP-sugar diphosphatase: ushA.
Step 2: Guanosine <=> Guanine. Guanosine + Orthophosphate <=> Guanine + alpha-D-Ribose 1-phosphate (R02147, EC 2.4.2.1). Catalysed by purine-nucleoside phosphorylase: deoD; purine-nucleoside/S-methyl-5'-thioadenosine phosphorylase / adenosine deaminase: pgeF; purine/pyrimidine-nucleoside phosphorylase: ISX51_23435.
Step 3: Guanine => Xanthine. Guanine + H2O <=> Xanthine + Ammonia (R01676, EC 3.5.4.3). Catalysed by guanine deaminase: guaD (ISX51_16005).
Step 4: Xanthine => Urate. Reaction R02103 (xdhA, xdhB), as in step 7 of reaction sequence 2.

Reaction sequence 7 (genes listed for only part of it)
Step 1: Xanthine => Urate. Reaction R02103 (xdhA, xdhB), as in step 7 of reaction sequence 2.
Step 2: Urate => 5-Hydroxyisourate. Reaction R02106 or R09514. No gene is listed for this step.
Step 3: 5-Hydroxyisourate => 5-Hydroxy-2-oxo-4-ureido-2,5-dihydro-1H-imidazole-5-carboxylate. 5-Hydroxyisourate + H2O <=> 5-Hydroxy-2-oxo-4-ureido-2,5-dihydro-1H-imidazole-5-carboxylate (R06601, EC 3.5.2.17). Catalysed by 5-hydroxyisourate hydrolase: uraH (ISX51_15930).
Step 4: 5-Hydroxy-2-oxo-4-ureido-2,5-dihydro-1H-imidazole-5-carboxylate => (S)-Allantoin. 5-Hydroxy-2-oxo-4-ureido-2,5-dihydro-1H-imidazole-5-carboxylate <=> (S)-Allantoin + CO2 (R06604, EC 4.1.1.97). Catalysed by 2-oxo-4-hydroxy-4-carboxy-5-ureidoimidazoline decarboxylase: uraD (ISX51_15940).
Step 5: (S)-Allantoin <=> Allantoate. (S)-Allantoin + H2O <=> Allantoate (R02425, EC 3.5.2.5). Catalysed by allantoinase: puuE (ISX51_15935).
Step 6: Allantoate <=> Urea. Allantoate + H2O <=> (S)-Ureidoglycolate + Urea (R02422, EC 3.5.3.4). Catalysed by allantoicase: alc (ISX51_15945).

Further reactions
- D-Ribose 5-phosphate => 5-Phospho-alpha-D-ribose 1-diphosphate. ATP + D-Ribose 5-phosphate <=> AMP + 5-Phospho-alpha-D-ribose 1-diphosphate (R01049, EC 2.7.6.1). Catalysed by ribose-phosphate pyrophosphokinase: ISX51_10770.
- 1-(5'-Phosphoribosyl)-5-amino-4-imidazolecarboxamide <=> 5-Amino-4-imidazolecarboxyamide. 1-(5'-Phosphoribosyl)-5-amino-4-imidazolecarboxamide + Diphosphate <=> 5-Amino-4-imidazolecarboxyamide + 5-Phospho-alpha-D-ribose 1-diphosphate (R04378, EC 2.4.2.7). Catalysed by adenine phosphoribosyltransferase: apt (ISX51_05955).
- AMP => Adenine. AMP + H2O <=> Adenine + D-Ribose 5-phosphate (R00182, EC 3.2.2.4). Catalysed by pyrimidine/purine-5'-nucleotide nucleosidase: ppnN (ISX51_04955).
- Adenine => Hypoxanthine. Adenine + H2O <=> Hypoxanthine + Ammonia (R01244, EC 3.5.4.2). Catalysed by adenine deaminase: ISX51_04795, ISX51_19660.
- Hypoxanthine => IMP. IMP + Diphosphate <=> Hypoxanthine + 5-Phospho-alpha-D-ribose 1-diphosphate (R01132, EC 2.4.2.8). Catalysed by hypoxanthine phosphoribosyltransferase: hpt (ISX51_04110).
- Adenine <=> Deoxyadenosine. Deoxyadenosine + Orthophosphate <=> Adenine + 2-Deoxy-D-ribose 1-phosphate (R02557, EC 2.4.2.1). Catalysed by purine-nucleoside phosphorylase: deoD.
- dAMP <=> dADP. ATP + dAMP <=> ADP + dADP (R01547, EC 2.7.4.3). Catalysed by adenylate kinase: adk.
- dAMP <=> Deoxyadenosine. dAMP + H2O <=> Deoxyadenosine + Orthophosphate (R02088, EC 3.1.3.5, 3.1.3.89). Catalysed by 5'-nucleotidase: ISX51_19160; 5'/3'-nucleotidase: surE; 5'-deoxynucleotidase: yfbR (ISX51_11555); 5'-nucleotidase / UDP-sugar diphosphatase: ushA.
- Deoxyadenosine => Deoxyinosine. Deoxyadenosine + H2O <=> Deoxyinosine + Ammonia (R02556, EC 3.5.4.4). Catalysed by adenosine deaminase: add.
- Deoxyinosine <=> Hypoxanthine. Deoxyinosine + Orthophosphate <=> Hypoxanthine + 2-Deoxy-D-ribose 1-phosphate (R02748, EC 2.4.2.1). Catalysed by purine-nucleoside phosphorylase: deoD.
- AMP <=> Adenine. AMP + Diphosphate <=> Adenine + 5-Phospho-alpha-D-ribose 1-diphosphate (R00190, EC 2.4.2.7). Catalysed by adenine phosphoribosyltransferase: apt.
- Inosine <=> IMP. ATP + Inosine <=> ADP + IMP (R01131, EC 2.7.1.73). Catalysed by inosine kinase: ISX51_12545, ISX51_19270.
- Adenosine <=> Adenine. Adenosine + Orthophosphate <=> Adenine + alpha-D-Ribose 1-phosphate (R01561, EC 2.4.2.1). Catalysed by purine-nucleoside phosphorylase: deoD; purine-nucleoside/S-methyl-5'-thioadenosine phosphorylase / adenosine deaminase: pgeF; purine/pyrimidine-nucleoside phosphorylase: ISX51_23435.
- Xanthine => Xanthosine 5'-phosphate. Xanthosine 5'-phosphate + Diphosphate <=> Xanthine + 5-Phospho-alpha-D-ribose 1-diphosphate (R02142, EC 2.4.2.22, 2.4.2.8). Catalysed by hypoxanthine phosphoribosyltransferase: hpt; xanthine phosphoribosyltransferase: tet(34) (ISX51_04825).
- Xanthosine 5'-phosphate => Xanthosine. Xanthosine 5'-phosphate + H2O <=> Xanthosine + Orthophosphate (R02719, EC 3.1.3.5). Catalysed by 5'-nucleotidase: ISX51_19160; 5'/3'-nucleotidase: surE; 5'-nucleotidase / UDP-sugar diphosphatase: ushA.
- Xanthosine <=> Xanthine. Xanthosine + Orthophosphate <=> Xanthine + alpha-D-Ribose 1-phosphate (R02297, EC 2.4.2.1). Catalysed by purine-nucleoside phosphorylase: deoD; purine/pyrimidine-nucleoside phosphorylase: ISX51_23435.
- (S)-Ureidoglycolate <=> Urea + Glyoxylate. (S)-Ureidoglycolate <=> Glyoxylate + Urea (R00776, EC 4.3.2.3). Catalysed by ureidoglycolate lyase: ISX51_15950.
- Urea => HCO3- + Ammonia. Urea + 2 H2O <=> HCO3- + 2 Ammonia (R13420, EC 3.5.1.5). Catalysed by urease subunit alpha: ureC (ISX51_10110); urease subunit beta: ISX51_10105; urease subunit gamma: ureA (ISX51_10100).
- Carbamoyl phosphate => HCO3- + Ammonia. ATP + Ammonia + HCO3- <=> ADP + Carbamoyl phosphate + H2O (R00150, EC 2.7.2.2). Catalysed by carbamate kinase: arcC (ISX51_02860), arcC (ISX51_22100), ISX51_22980.
- P1,P4-Bis(5'-adenosyl)tetraphosphate => ADP. P1,P4-Bis(5'-adenosyl)tetraphosphate + H2O <=> 2 ADP (R00125, EC 3.6.1.41). Catalysed by bis(5'-nucleosyl)-tetraphosphatase (symmetrical): ISX51_08895.
- ATP => AMP. ATP + H2O <=> AMP + Diphosphate (R00087, EC 3.6.1.9). Catalysed by nucleoside triphosphate diphosphatase: mazG (ISX51_03805).
- ATP => 3',5'-Cyclic AMP. ATP <=> 3',5'-Cyclic AMP + Diphosphate (R00089, EC 4.6.1.1). Catalysed by adenylate cyclase, class 1: ISX51_03155.
- 3',5'-Cyclic AMP => AMP. 3',5'-Cyclic AMP + H2O <=> AMP (R00191, EC 3.1.4.53). Catalysed by 3',5'-cyclic-AMP phosphodiesterase: cpdA (ISX51_09160), ISX51_13725.
- ATP => dATP. ATP + Formate <=> dATP + CO2 + H2O (R11634, EC 1.1.98.6). Catalysed by ribonucleoside-triphosphate reductase (formate): nrdD (ISX51_18650).
- GMP => IMP. IMP + Ammonia + NADP+ <=> GMP + NADPH + H+ (R01134, EC 1.7.1.7). Catalysed by GMP reductase: ISX51_17405.
- GMP <=> Guanosine. ATP + Guanosine <=> ADP + GMP (R01228, EC 2.7.1.73). Catalysed by inosine kinase: ISX51_12545, ISX51_19270.
- Guanine => GMP. GMP + Diphosphate <=> Guanine + 5-Phospho-alpha-D-ribose 1-diphosphate (R01229, EC 2.4.2.22, 2.4.2.8). Catalysed by hypoxanthine phosphoribosyltransferase: hpt; xanthine phosphoribosyltransferase: tet(34).
- dGTP => dGMP. dGTP + H2O <=> dGMP + Diphosphate (R01855, EC 3.6.1.-). Catalysed by XTP/dITP diphosphohydrolase: ISX51_03530.
- dGMP <=> Deoxyguanosine. dGMP + H2O <=> Deoxyguanosine + Orthophosphate (R01968, EC 3.1.3.5, 3.1.3.89). Catalysed by 5'-nucleotidase: ISX51_19160; 5'/3'-nucleotidase: surE; 5'-deoxynucleotidase: yfbR; 5'-nucleotidase / UDP-sugar diphosphatase: ushA.
- dGMP <=> dGDP. ATP + dGMP <=> ADP + dGDP (R02090, EC 2.7.4.8). Catalysed by guanylate kinase: gmk.
- N6-Succino-2-amino-2'-deoxyadenylate => dZMP. N6-Succino-2-amino-2'-deoxyadenylate <=> dZMP + Fumarate (R12851, EC 4.3.2.2). Catalysed by adenylosuccinate lyase: purB.
- dZMP => dZDP. dZMP + ATP <=> dZDP + ADP (R12852, EC 2.7.4.8). Catalysed by guanylate kinase: gmk.
- dZDP => dZTP. dZDP + ATP <=> dZTP + ADP (R12853, EC 2.7.4.6). Catalysed by nucleoside-diphosphate kinase: ndk.
- Deoxyguanosine <=> Guanine. Deoxyguanosine + Orthophosphate <=> Guanine + 2-Deoxy-D-ribose 1-phosphate (R01969, EC 2.4.2.1). Catalysed by purine-nucleoside phosphorylase: deoD.
- dGTP => Deoxyguanosine. dGTP + H2O <=> Deoxyguanosine + Triphosphate (R01856, EC 3.1.5.1). Catalysed by dGTPase: ISX51_11550.
- GTP => GMP. GTP + H2O <=> GMP + Diphosphate (R00426, EC 3.6.1.9). Catalysed by nucleoside triphosphate diphosphatase: mazG.
- GTP => Guanosine 3'-diphosphate 5'-triphosphate. ATP + GTP <=> AMP + Guanosine 3'-diphosphate 5'-triphosphate (R00429, EC 2.7.6.5). Catalysed by GTP pyrophosphokinase: relA (ISX51_03800); GTP diphosphokinase / guanosine-3',5'-bis(diphosphate) 3'-diphosphatase: spoT (ISX51_00800).
- Guanosine 3'-diphosphate 5'-triphosphate <=> Guanosine 3',5'-bis(diphosphate). Guanosine 3'-diphosphate 5'-triphosphate + H2O <=> Guanosine 3',5'-bis(diphosphate) + Orthophosphate (R03409, EC 3.6.1.11, 3.6.1.40). Catalysed by exopolyphosphatase / guanosine-5'-triphosphate,3'-diphosphate pyrophosphatase: gppA (ISX51_01860), ppx (ISX51_09865).
- Guanosine 3',5'-bis(diphosphate) <=> GDP. Guanosine 3',5'-bis(diphosphate) + H2O <=> GDP + Diphosphate (R00336, EC 3.1.7.2). Catalysed by GTP diphosphokinase / guanosine-3',5'-bis(diphosphate) 3'-diphosphatase: spoT.
- GTP => 3',5'-Cyclic GMP. GTP <=> 3',5'-Cyclic GMP + Diphosphate (R00434, EC 4.6.1.1). Catalysed by adenylate cyclase, class 1: ISX51_03155.
- GTP => dGTP. GTP + Formate <=> dGTP + CO2 + H2O (R11633, EC 1.1.98.6). Catalysed by ribonucleoside-triphosphate reductase (formate): nrdD.
- ITP => IDP. ITP + H2O <=> IDP + Orthophosphate (R00719, EC 3.6.1.73). Catalysed by inosine/xanthosine triphosphatase: yjjX (ISX51_09750).
- IDP <=> ITP. ATP + IDP <=> ADP + ITP (R00722, EC 2.7.4.6). Catalysed by nucleoside-diphosphate kinase: ndk.
- ITP => IMP. ITP + H2O <=> IMP + Diphosphate (R00720, EC 3.6.1.66). Catalysed by XTP/dITP diphosphohydrolase: ISX51_03530; nucleoside triphosphate diphosphatase: mazG.
- ADP-ribose => D-Ribose 5-phosphate. ADP-ribose + H2O <=> AMP + D-Ribose 5-phosphate (R01054, EC 3.6.1.13, 3.6.1.-). Catalysed by ADP-ribose diphosphatase: nudF (ISX51_09150), ISX51_18395; ADP compounds hydrolase: nudE (ISX51_00850).
- alpha-D-Ribose 1-phosphate <=> D-Ribose 5-phosphate (R01057, EC 5.4.2.2, 5.4.2.7). Catalysed by phosphoglucomutase: pgm (ISX51_05645); phosphopentomutase: ISX51_04505.
- XTP => Xanthosine 5'-phosphate. XTP + H2O <=> Xanthosine 5'-phosphate + Diphosphate (R02720, EC 3.6.1.66). Catalysed by XTP/dITP diphosphohydrolase: ISX51_03530.
- dIDP <=> dITP. ATP + dIDP <=> ADP + dITP (R03530, EC 2.7.4.6). Catalysed by nucleoside-diphosphate kinase: ndk.
- dITP => 2'-Deoxyinosine 5'-phosphate. dITP + H2O <=> 2'-Deoxyinosine 5'-phosphate + Diphosphate (R03531, EC 3.6.1.66). Catalysed by XTP/dITP diphosphohydrolase: ISX51_03530.
- 2',3'-Cyclic AMP => 3'-AMP. 2',3'-Cyclic AMP + H2O <=> 3'-AMP (R03537, EC 3.1.4.16). Catalysed by 2',3'-cyclic-nucleotide 2'-phosphodiesterase / 3'-nucleotidase: ISX51_02215, ISX51_16580.
- 3'-AMP => Adenosine. 3'-AMP + H2O <=> Adenosine + Orthophosphate (R01562, EC 3.1.3.6). Catalysed by 2',3'-cyclic-nucleotide 2'-phosphodiesterase / 3'-nucleotidase: ISX51_02215, ISX51_16580; 5'/3'-nucleotidase: surE.
- 2',3'-Cyclic GMP => Guanosine 3'-phosphate. 2',3'-Cyclic GMP + H2O <=> Guanosine 3'-phosphate (R05135, EC 3.1.4.16). Catalysed by 2',3'-cyclic-nucleotide 2'-phosphodiesterase / 3'-nucleotidase: ISX51_02215, ISX51_16580.
- Guanosine 3'-phosphate => Guanosine. Guanosine 3'-phosphate + H2O <=> Guanosine + Orthophosphate (R02148, EC 3.1.3.6). Catalysed by 2',3'-cyclic-nucleotide 2'-phosphodiesterase / 3'-nucleotidase: ISX51_02215, ISX51_16580; 5'/3'-nucleotidase: surE.
- Sulfate => Adenylyl sulfate. ATP + Sulfate <=> Diphosphate + Adenylyl sulfate (R00529, EC 2.7.7.4). Catalysed by sulfate adenylyltransferase subunit 1: cysN (ISX51_02205); sulfate adenylyltransferase subunit 2: cysD (ISX51_02210).
- Adenylyl sulfate => 3'-Phosphoadenylyl sulfate. ATP + Adenylyl sulfate <=> ADP + 3'-Phosphoadenylyl sulfate (R00509, EC 2.7.1.25). Catalysed by adenylylsulfate kinase: cysC (ISX51_02195).

Compounds on the reference map, across all species
ATP; ADP; CO2; Ammonia; AMP; GDP; Glycine; DNA; GTP; RNA; Glyoxylate; 3'-Phosphoadenylyl sulfate; Adenosine 3',5'-bisphosphate; Sulfate; L-Glutamine; ITP; Urea; IDP; D-Ribose 5-phosphate; 5-Phospho-alpha-D-ribose 1-diphosphate; IMP; dATP; GMP; Adenine; Carbamoyl phosphate; dADP; Oxalate; Adenosine; Adenylyl sulfate; Guanine; Hypoxanthine; dGTP; HCO3-; Inosine; ADP-ribose; Deoxyguanosine; dAMP; dGDP; dGMP; Urate; Xanthine; Guanosine; Allantoate; Deoxyadenosine; 3',5'-Cyclic AMP; (S)-Ureidoglycolate; alpha-D-Ribose 1-phosphate; Xanthosine 5'-phosphate; XTP; Oxalureate; 3',5'-Cyclic GMP; Guanosine 3',5'-bis(diphosphate); P1,P4-Bis(5'-adenosyl)tetraphosphate; P1,P4-Bis(5'-guanosyl) tetraphosphate; dIDP; dITP; 3'-AMP; Oxamate; Xanthosine; (S)-Ureidoglycine; (R)(-)-Allantoin; (S)-Allantoin; 2',3'-Cyclic AMP; N-Formiminoglycine; 5-Phosphoribosylamine; Aminoimidazole ribotide; Adenosine tetraphosphate; Inosine 5'-tetraphosphate; N6-(1,2-Dicarboxyethyl)-AMP; 5'-Phosphoribosylglycinamide; 5-Amino-4-imidazolecarboxyamide; 5'-Phosphoribosyl-N-formylglycinamide; P1,P4-Bis(5'-xanthosyl) tetraphosphate; Guanosine 3'-diphosphate 5'-triphosphate; 2-(Formamido)-N1-(5'-phosphoribosyl)acetamidine; 1-(5'-Phosphoribosyl)-5-amino-4-imidazolecarboxamide; 1-(5'-Phosphoribosyl)-5-formamido-4-imidazolecarboxamide; 1-(5-Phospho-D-ribosyl)-5-amino-4-imidazolecarboxylate; 1-(5'-Phosphoribosyl)-5-amino-4-(N-succinocarboxamide)-imidazole; 5-Aminoimidazole; Deoxyinosine; Urate-3-ribonucleoside; 5-Ureido-4-imidazole carboxylate; 5-Amino-4-imidazole carboxylate; Acetyl adenylate; Guanosine 3'-phosphate; 2',3'-Cyclic GMP; Imidazolone; 2'-Deoxyinosine 5'-phosphate; P1,P3-Bis(5'-adenosyl) triphosphate; 5'-Benzoylphosphoadenosine; 5'-Butyrylphosphoinosine; 5-Hydroxyisourate; 5-Hydroxy-2-oxo-4-ureido-2,5-dihydro-1H-imidazole-5-carboxylate; 5-Carboxyamino-1-(5-phospho-D-ribosyl)imidazole; N6-Succino-2-amino-2'-deoxyadenylate; dZMP; dZDP; dZTP; 8-Hydroxyadenine; 2,8-Dihydroxyadenine

This pathway is Purine metabolism - Vibrio lentus.
KEGG pathway vle00230
Class: Metabolism > Nucleotide metabolism

Modules complete in this genome
- De novo purine biosynthesis, PRPP + glutamine => IMP (M00048)
- Adenine ribonucleotide biosynthesis, IMP => ADP,ATP (M00049)
- Guanine ribonucleotide biosynthesis, IMP => GDP,GTP (M00050)
- Deoxyribonucleotide biosynthesis, ADP/GDP/CDP/UDP => dATP/dGTP/dCTP/dUTP (M00053)
- PRPP biosynthesis, ribose-5P => PRPP (M00005)
- Guanine ribonucleotide degradation, GMP => Urate (M00959)
- Adenine ribonucleotide degradation, AMP => Urate (M00958)

Related pathways
- Pentose phosphate pathway; Arginine biosynthesis; Alanine, aspartate and glutamate metabolism; Glycine, serine and threonine metabolism; Histidine metabolism; Glyoxylate and dicarboxylate metabolism; Thiamine metabolism; Riboflavin metabolism; Folate biosynthesis
